Organism: Eragrostis curvula
Source: MapMan bin assignment (PLAZA 5.0)

Genes assigned to this bin (10):
EJB05_48919, EJB05_44245, EJB05_11061, EJB05_24663, EJB05_48918, EJB05_20019, EJB05_45549, EJB05_41610, EJB05_45548, EJB05_44177

MapMan bin: Cell wall organisation > hemicellulose > heteromannan > biosynthesis > mannan synthase activities > mannan synthase (CSLA)
Identifier: 21.2.3.1.1.1
Parent bin: Cell wall organisation > hemicellulose > heteromannan > biosynthesis > mannan synthase activities
